# Glyoxylate and dicarboxylate metabolism - Thermocoleostomius sinensis
KEGG pathway tsin00630
Organism: Thermocoleostomius sinensis (Prokaryotes > Bacteria > Cyanobacteriota > Thermocoleostomius)
Genes are placed on KEGG's reference pathway by orthology. The organism may not use every step.
Class: Metabolism > Carbohydrate metabolism

[Glyoxylate cycle (module M00012, partly present)]
1. Acetyl-CoA + Oxaloacetate <=> Citrate. Citrate + CoA <=> Acetyl-CoA + H2O + Oxaloacetate (R00351, EC 2.3.3.1). Catalysed by citrate synthase: OXH18_02390.
2. Citrate <=> cis-Aconitate. Citrate <=> cis-Aconitate + H2O (R01325, EC 4.2.1.3). Catalysed by aconitate hydratase: OXH18_17120; aconitate hydratase 2 / 2-methylisocitrate dehydratase: acnB (OXH18_12125).
3. cis-Aconitate <=> Isocitrate. Isocitrate <=> cis-Aconitate + H2O (R01900, EC 4.2.1.3). Catalysed by aconitate hydratase: OXH18_17120; aconitate hydratase 2 / 2-methylisocitrate dehydratase: acnB.
4. Isocitrate => Glyoxylate. Reaction R00479. No gene is listed for this step.
5. Acetyl-CoA + Glyoxylate => (S)-Malate. Reaction R00472 or R00473 then R10612. No gene is listed for this step.
6. (S)-Malate <=> Oxaloacetate. (S)-Malate + NAD+ <=> Oxaloacetate + NADH + H+ (R00342, EC 1.1.1.37). Catalysed by malate dehydrogenase: mdh (OXH18_17490).

[Further reactions]
  Acetyl-CoA => Acetoacetyl-CoA. 2 Acetyl-CoA <=> CoA + Acetoacetyl-CoA (R00238, EC 2.3.1.9). Catalysed by acetyl-CoA C-acetyltransferase: OXH18_08795.
  D-Ribulose 1,5-bisphosphate => 2-Phosphoglycolate + 3-Phospho-D-glycerate. D-Ribulose 1,5-bisphosphate + Oxygen <=> 3-Phospho-D-glycerate + 2-Phosphoglycolate (R03140, EC 4.1.1.39). Catalysed by ribulose-bisphosphate carboxylase large chain: OXH18_24240; ribulose-bisphosphate carboxylase small chain: OXH18_24250.
  2-Phosphoglycolate => Glycolate. 2-Phosphoglycolate + H2O <=> Glycolate + Orthophosphate (R01334, EC 3.1.3.18). Catalysed by phosphoglycolate phosphatase: OXH18_17275.
  Glycolate + Oxygen <=> Glyoxylate + Hydrogen peroxide (R00475, EC 1.1.3.15). Catalysed by glycolate dehydrogenase FAD-linked subunit: glcD (OXH18_15665); glycolate dehydrogenase FAD-binding subunit: OXH18_02760; glycolate dehydrogenase iron-sulfur subunit: OXH18_02755.
  Glycine => L-Serine. 5,10-Methylenetetrahydrofolate + Glycine + H2O <=> Tetrahydrofolate + L-Serine (R00945, EC 2.1.2.1). Catalysed by glycine hydroxymethyltransferase: OXH18_24185.
  D-Glycerate => 3-Phospho-D-glycerate. ATP + D-Glycerate <=> ADP + 3-Phospho-D-glycerate (R01514, EC 2.7.1.31). Catalysed by D-glycerate 3-kinase: OXH18_21495.
  Glycine => Ammonia. Glycine + Tetrahydrofolate + NAD+ <=> 5,10-Methylenetetrahydrofolate + Ammonia + CO2 + NADH + H+ (R01221, EC 1.4.1.27). Catalysed by glycine cleavage system P protein (glycine dehydrogenase): gcvP (OXH18_06805); dihydrolipoyl dehydrogenase: lpdA (OXH18_02765); glycine cleavage system T protein (aminomethyltransferase): gcvT (OXH18_12205); glycine cleavage system H protein: gcvH (OXH18_16775).
  Glycolate => Glyoxylate. Glycolate + Acceptor <=> Glyoxylate + Reduced acceptor (R00476, EC 1.1.99.14). Catalysed by glycolate dehydrogenase FAD-linked subunit: glcD; glycolate dehydrogenase FAD-binding subunit: OXH18_02760; glycolate dehydrogenase iron-sulfur subunit: OXH18_02755.
  L-Glutamate => L-Glutamine. ATP + L-Glutamate + Ammonia <=> ADP + Orthophosphate + L-Glutamine (R00253, EC 6.3.1.2). Catalysed by glutamine synthetase: OXH18_05415, OXH18_17705, glnT (OXH18_21705), glnA (OXH18_24595).
  L-Glutamine + 2-Oxoglutarate => L-Glutamate. 2 L-Glutamate + 2 Oxidized ferredoxin <=> L-Glutamine + 2-Oxoglutarate + 2 Reduced ferredoxin + 2 H+ (R00021, EC 1.4.7.1). Catalysed by glutamate synthase (ferredoxin): OXH18_18125, gltB (OXH18_09335).
  Acetate => Acetyl-CoA. ATP + Acetate + CoA <=> AMP + Diphosphate + Acetyl-CoA (R00235, EC 6.2.1.1). Catalysed by acetyl-CoA synthetase: acs (OXH18_00795).
  4-Hydroxy-2-oxoglutarate <=> Pyruvate + Glyoxylate (R00470, EC 4.1.3.42). Catalysed by 2-dehydro-3-deoxyphosphogluconate aldolase / (4S)-4-hydroxy-2-oxoglutarate aldolase: OXH18_21475.
  N-Formylderivatives => Formate. 10-Formyltetrahydrofolate + H2O <=> Formate + Tetrahydrofolate (R00944, EC 3.5.1.10). Catalysed by formyltetrahydrofolate deformylase: purU (OXH18_24660).

[Modules complete in this genome]
  Glycine cleavage system (M00621)
